Organism: Mycobacterium shigaense. Proteins placed by automatic annotation (unreviewed entries).

Member: 3-carboxyethylcatechol 2,3-dioxygenase (EC 1.13.11.16). Genes: mhpB (MSG_04314, A0A1Z4EN96)
  3-(2,3-dihydroxyphenyl)propanoate + O2 = (2Z,4E)-2-hydroxy-6-oxonona-2,4-dienedioate + H(+) [RHEA:23840]
  (2E)-3-(2,3-dihydroxyphenyl)prop-2-enoate + O2 = (2Z,4E,7E)-2-hydroxy-6-oxonona-2,4,7-trienedioate + H(+) [RHEA:25054]
Member: 3-(3-hydroxy-phenyl)propanoic acid hydroxylase (EC 1.14.13.127). Genes: mhpA_2 (MSG_04315, A0A1Z4ENI2)
  (2E)-3-(3-hydroxyphenyl)prop-2-enoate + NADH + O2 + H(+) = (2E)-3-(2,3-dihydroxyphenyl)prop-2-enoate + NAD(+) + H2O [RHEA:27846]
  3-(3-hydroxyphenyl)propanoate + NADH + O2 + H(+) = 3-(2,3-dihydroxyphenyl)propanoate + NAD(+) + H2O [RHEA:24785]

Pathway: 3-phenylpropanoate degradation (aromatic compound metabolism) in Mycobacterium shigaense.
